Organism: Tenacibaculum holothuriorum. Proteins placed by automatic annotation (unreviewed entries).

Member: 6-carboxytetrahydropterin synthase (EC 4.1.2.50). Genes: WH52_13370 (A0A1Y2PBH7), WH52_06225 (A0A1Y2PD02)
  7,8-dihydroneopterin 3'-triphosphate + H2O = 6-carboxy-5,6,7,8-tetrahydropterin + triphosphate + acetaldehyde + 2 H(+) [RHEA:27966]
Member: 7-carboxy-7-deazaguanine synthase (EC 4.3.99.3). Genes: queE (WH52_02680, A0A1Y2PGI8)
  6-carboxy-5,6,7,8-tetrahydropterin + H(+) = 7-carboxy-7-carbaguanine + NH4(+) [RHEA:27974]

Pathway: 7-cyano-7-deazaguanine biosynthesis (purine metabolism) in Tenacibaculum holothuriorum.
